IMP biosynthesis via de novo pathway in Haloterrigena salina JCM 13891

Class: Purine metabolism. Proteins placed by automatic annotation (unreviewed entries).

Sub-pathway: 5-amino-1-(5-phospho-D-ribosyl)imidazole from N(2)-formyl-N(1)-(5-phospho-D-ribosyl)glycinamide
Step 1 of 2: phosphoribosylformylglycinamidine synthase (EC 6.3.5.3). Genes: purL (C477_22730, M0BQU7), purS (C477_18885, M0BW83)
  N(2)-formyl-N(1)-(5-phospho-beta-D-ribosyl)glycinamide + L-glutamine + ATP + H2O = 2-formamido-N(1)-(5-O-phospho-beta-D-ribosyl)acetamidine + L-glutamate + ADP + phosphate + H(+) [RHEA:17129]
Step 1 of 2: phosphoribosylformylglycinamidine synthase (EC 6.3.5.3); glutaminase (EC 3.5.1.2). Genes: purQ (C477_18890, M0BYV8)
  N(2)-formyl-N(1)-(5-phospho-beta-D-ribosyl)glycinamide + L-glutamine + ATP + H2O = 2-formamido-N(1)-(5-O-phospho-beta-D-ribosyl)acetamidine + L-glutamate + ADP + phosphate + H(+) [RHEA:17129]
  L-glutamine + H2O = L-glutamate + NH4(+) [RHEA:15889]
Step 2 of 2: phosphoribosylformylglycinamidine cyclo-ligase (EC 6.3.3.1). Genes: purM (C477_23191, M0BPE8)
  2-formamido-N(1)-(5-O-phospho-beta-D-ribosyl)acetamidine + ATP = 5-amino-1-(5-phospho-beta-D-ribosyl)imidazole + ADP + phosphate + H(+) [RHEA:23032]

Sub-pathway: 5-amino-1-(5-phospho-D-ribosyl)imidazole-4-carboxylate from 5-amino-1-(5-phospho-D-ribosyl)imidazole (N5-CAIR route)
Step 1 of 2: 5-(carboxyamino)imidazole ribonucleotide synthase (EC 6.3.4.18). Genes: purK (C477_20649, M0BWV7)
  5-amino-1-(5-phospho-beta-D-ribosyl)imidazole + hydrogencarbonate + ATP = 5-carboxyamino-1-(5-phospho-D-ribosyl)imidazole + ADP + phosphate + 2 H(+) [RHEA:19317]
Step 2 of 2: 5-(carboxyamino)imidazole ribonucleotide mutase (EC 5.4.99.18). Genes: purE (C477_20644, M0BU83)
  5-carboxyamino-1-(5-phospho-D-ribosyl)imidazole + H(+) = 5-amino-1-(5-phospho-D-ribosyl)imidazole-4-carboxylate [RHEA:13193]

Sub-pathway: 5-amino-1-(5-phospho-D-ribosyl)imidazole-4-carboxamide from 5-amino-1-(5-phospho-D-ribosyl)imidazole-4-carboxylate
Step 1 of 2: phosphoribosylaminoimidazolesuccinocarboxamide synthase (EC 6.3.2.6). Genes: purC (C477_18820, M0BXX8)
  5-amino-1-(5-phospho-D-ribosyl)imidazole-4-carboxylate + L-aspartate + ATP = (2S)-2-[5-amino-1-(5-phospho-beta-D-ribosyl)imidazole-4-carboxamido]succinate + ADP + phosphate + 2 H(+) [RHEA:22628]
Step 2 of 2: adenylosuccinate lyase (EC 4.3.2.2). Genes: C477_19614 (M0BWF0)
  N(6)-(1,2-dicarboxyethyl)-AMP = fumarate + AMP [RHEA:16853]
  (2S)-2-[5-amino-1-(5-phospho-beta-D-ribosyl)imidazole-4-carboxamido]succinate = 5-amino-1-(5-phospho-beta-D-ribosyl)imidazole-4-carboxamide + fumarate [RHEA:23920]

Sub-pathway: IMP from 5-formamido-1-(5-phospho-D-ribosyl)imidazole-4-carboxamide
Step 1 of 1: IMP cyclohydrolase (EC 3.5.4.10). Genes: purO (C477_04874, M0CH14)
  IMP + H2O = 5-formamido-1-(5-phospho-D-ribosyl)imidazole-4-carboxamide [RHEA:18445]

Sub-pathway: N(1)-(5-phospho-D-ribosyl)glycinamide from 5-phospho-alpha-D-ribose 1-diphosphate
Step 1 of 2: amidophosphoribosyltransferase (EC 2.4.2.14). Genes: purF (C477_10718, M0C7E7)
  5-phospho-beta-D-ribosylamine + L-glutamate + diphosphate = 5-phospho-alpha-D-ribose 1-diphosphate + L-glutamine + H2O [RHEA:14905]
Step 2 of 2: phosphoribosylamine--glycine ligase (EC 6.3.4.13). Genes: purD (C477_15820, M0C3P2)
  5-phospho-beta-D-ribosylamine + glycine + ATP = N(1)-(5-phospho-beta-D-ribosyl)glycinamide + ADP + phosphate + H(+) [RHEA:17453]
